One subsystem of 2707299.3 (emmamglass/ProbioticsAndWomensHealth), a genome-scale metabolic model of Adlercreutzia hattorii: 3 reactions and 4 genes.
The model file names no subsystems; reactions are grouped by the subsystem or pathway that their identifiers have in BiGG, VMH, KEGG or MetaCyc, so a group may be only a fragment of its pathway.
The model names genes by KEGG entries, such as cps:CPS_3156. These are probably homologs, not this organism's own genes.

- (6Z,9Z,12Z,15Z,18Z,21Z)-3-Hydroxytetracosahexa-6,9,12,15,18,21- enoyl-CoA ⇌ (2E,6Z,9Z,12Z,15Z,18Z,21Z)-Tetracosahepta-2,6,9,12,15,18,21-enoyl- CoA + H2O in the cytosol. rxn07725 (EC 4.2.1.-), encoded by cps:CPS_3156.
- (6Z,9Z,12Z,15Z,18Z)-3-Hydroxytetracosapenta-6,9,12,15,18-enoyl-CoA ⇌ (2E,6Z,9Z,12Z,15Z,18Z)-Tetracosahexa-2,6,9,12,15,18-enoyl-CoA + H2O in the cytosol. rxn07741 (EC 4.2.1.-), encoded by cps:CPS_3156.
- 3-Oxostearoyl-CoA + NADPH + H+ ⇌ 3-Hydroxystearoyl-CoA + NADP in the cytosol. rxn07573 (EC 1.1.1.-), encoded by carc:NY10_1393 or aeq:AEQU_0443 or aeq:AEQU_1713.

Genes: cps:CPS_3156, carc:NY10_1393, aeq:AEQU_0443, aeq:AEQU_1713

Subsystem: Biosynthesis of unsaturated fatty acids